EMBL GEMs Micromonospora lupini str Lupac 08: Fatty acid synthesis
Organism: Micromonospora lupini str Lupac 08
3 reactions and 2 genes.
The model file names no subsystems; reactions are grouped by the subsystem or pathway that their identifiers have in BiGG, VMH, KEGG or MetaCyc, so a group may be only a fragment of its pathway.

- Acetyl-CoA + 23 H+ + 8 Malonyl-CoA + 16 Nicotinamide adenine dinucleotide phosphate - reduced → 8 CO2 + 9 Coenzyme A + 7 H2O + 16 Nicotinamide adenine dinucleotide phosphate + Octadecanoate (n-C18:0) in the cytosol. B-ketoacyl synthetase (octadecanoate) (EC 2.3.1.41), encoded by WP_007455091.1 and WP_007462140.1.
- Acetyl-CoA + 22 H+ + 8 Malonyl-CoA + 15 Nicotinamide adenine dinucleotide phosphate - reduced → 8 CO2 + 9 Coenzyme A + 7 H2O + 15 Nicotinamide adenine dinucleotide phosphate + Octadecenoate (n-C18:1) in the cytosol. B-ketoacyl synthetase (n-C18:1), encoded by WP_007455091.1 and WP_007462140.1.
- Acetyl-CoA + 19 H+ + 7 Malonyl-CoA + 13 Nicotinamide adenine dinucleotide phosphate - reduced → 7 CO2 + 8 Coenzyme A + 6 H2O + Hexadecenoate (n-C16:1) + 13 Nicotinamide adenine dinucleotide phosphate in the cytosol. B-ketoacyl synthetase (n-C16:1), encoded by WP_007455091.1 and WP_007462140.1.

Genes: WP_007455091.1, WP_007462140.1